# Integrin signaling - Monoraphidium neglectum
KEGG pathway mng04518
Organism: Monoraphidium neglectum (Eukaryotes > Plants > Green algae > Chlorophyceae)
Genes are placed on KEGG's reference pathway by orthology. The organism may not use every step.

## Genes
  MNEG_5441: hypothetical protein [K06236]
